16S rRNA modification in Halobacillus halophilus DSM 2266

Genome GCF_000284515.1 (Bacilli); 11 of 16 orthologous groups present.

- RsmA, 16S rRNA A1518 and A1519 N6-dimethyltransferase RsmA/KsgA/DIM1 (COG0030; EC 2.1.1.182): HBHAL_RS00315 (WP_014641352.1, 292 aa)
- RsmB, 16S rRNA C967 or C1407 C5-methylase, RsmB/RsmF family (COG0144; EC 2.1.1.176): HBHAL_RS09385 (WP_014643154.1, 450 aa)
- RsmC, 16S rRNA G1207 or 23S rRNA G1835 methylase RsmC/RlmG (COG2813; EC 2.1.1.172;EC 2.1.1.174): HBHAL_RS00690 (WP_014641412.1, 201 aa)
- RsmD, 16S rRNA G966 N2-methylase RsmD (COG0742; EC 2.1.1.171): HBHAL_RS09095 (WP_269448429.1, 193 aa)
- RsmE, 16S rRNA U1498 N3-methylase RsmE (COG1385; EC 2.1.1.193): HBHAL_RS12550 (WP_014643805.1, 253 aa)
- RsmG, 16S rRNA G527 N7-methylase RsmG (COG0357; EC 2.1.1.170): HBHAL_RS20160 (WP_014645383.1, 238 aa)
- RmsH, 16S rRNA C1402 N4-methylase RsmH (COG0275; EC 2.1.1.199): HBHAL_RS09170 (WP_014643109.1, 326 aa), HBHAL_RS13925 (WP_014644081.1, 190 aa)
- RsmI, 16S rRNA C1402 (ribose-2'-O) methylase RsmI (COG0313; EC 2.1.1.198): HBHAL_RS00285 (WP_014641346.1, 293 aa)
- RimM, 16S rRNA maturation factor RimM (COG0806): HBHAL_RS09860 (WP_014643252.1, 171 aa)
- RsuA, 16S rRNA U516 or 23S rRNA U2605 pseudouridylate synthase RsuA (COG1187; EC 5.4.99.19): HBHAL_RS11385 (WP_014643568.1, 242 aa), HBHAL_RS13875 (WP_014644071.1, 240 aa)
- YbeY, 16S rRNA maturation RNase YbeY (COG0319): HBHAL_RS12500 (WP_041601672.1, 155 aa)
Not found in this genome: IMP4 (COG2136), Nop10 (COG2260), Tsr3 (COG2042), GAR1 (COG3277), RlmE (COG0293)
